Enzyme classification > EC_5 isomerases > EC_5.1 racemase or epimerase
Olea europaea, MapMan bin assignment (PLAZA 5.0)

Identifier: 50.5.1
Parent bin: Enzyme classification > EC_5 isomerases

Genes assigned to this bin (1):
- Oeu058005.1
